Organism: Petunia axillaris
Source: MapMan bin assignment (PLAZA 5.0)

Glutamine-dependent synthetase (4):
Peaxi162Scf00212g00516 Peaxi162Scf00540g00013 Peaxi162Scf00540g00123 Peaxi162Scf00659g00003

L-asparaginase (3):
Peaxi162Scf00013g00739 Peaxi162Scf00017g03274 Peaxi162Scf00229g01513

Aminotransaminase (1):
Peaxi162Scf00062g00919

Omega-amidase (3):
Peaxi162Scf00809g00036, Peaxi162Scf00219g00512, Peaxi162Scf00269g01519

MapMan bin: Amino acid metabolism > biosynthesis > aspartate family > asparagine
Identifier: 4.1.2.1
Parent bin: Amino acid metabolism > biosynthesis > aspartate family
Child terms with annotated genes: Amino acid metabolism > biosynthesis > aspartate family > asparagine > glutamine-dependent asparagine synthetase (4); Amino acid metabolism > biosynthesis > aspartate family > asparagine > L-asparaginase (3); Amino acid metabolism > biosynthesis > aspartate family > asparagine > asparagine aminotransaminase (1); Amino acid metabolism > biosynthesis > aspartate family > asparagine > omega-amidase (3)
